Menaquinone biosynthesis in Maricaulis maris MCS10

Genome GCF_000014745.1 (Alphaproteobacteria); 5 of 12 orthologous groups present.

- MenH, 2-succinyl-6-hydroxy-2,4-cyclohexadiene-1-carboxylate synthase (COG0596; EC 4.2.99.20): MMAR10_RS01615 (WP_011642254.1, 303 aa), MMAR10_RS01625 (WP_011642256.1, 316 aa), MMAR10_RS01850 (WP_011642301.1, 290 aa), MMAR10_RS05120 (WP_041636812.1, 304 aa), MMAR10_RS05835 (WP_011643062.1, 339 aa), MMAR10_RS05945 (WP_011643080.1, 320 aa), MMAR10_RS08680 (WP_011643612.1, 296 aa), MMAR10_RS10440 (WP_011643948.1, 321 aa), MMAR10_RS13090 (WP_011644464.1, 330 aa), MMAR10_RS13125 (WP_011644471.1, 315 aa), MMAR10_RS14835 (WP_011644803.1, 323 aa)
- MenE/FadK, O-succinylbenzoic acid-CoA ligase (COG0318; EC 6.2.1.26): MMAR10_RS01600 (WP_011642251.1, 501 aa), MMAR10_RS07405 (WP_011643366.1, 556 aa), MMAR10_RS08245 (WP_011643529.1, 547 aa), MMAR10_RS08555 (WP_011643589.1, 571 aa), MMAR10_RS11975 (WP_267878553.1, 618 aa), MMAR10_RS13695 (WP_011644584.1, 587 aa)
- FadM, 1,4-dihydroxy-2-naphthoyl-CoA hydrolase (COG0824; EC 3.1.2.28): MMAR10_RS03080 (WP_011642532.1, 307 aa), MMAR10_RS03685 (WP_011642650.1, 164 aa), MMAR10_RS05430 (WP_011642986.1, 158 aa), MMAR10_RS12530 (WP_233353891.1, 144 aa), MMAR10_RS13875 (WP_011644620.1, 137 aa), MMAR10_RS14615 (WP_011644760.1, 142 aa)
- Add, 6-amino-6-deoxyfutalosine deaminase (COG1816; EC 3.5.4.40): MMAR10_RS06430 (WP_011643176.1, 338 aa), MMAR10_RS17145 (WP_233353884.1, 147 aa)
- MtnN, Futalosine hydrolase (COG0775; EC 3.2.2.26): MMAR10_RS02100 (WP_041636696.1, 488 aa)
Not found in this genome: MenF (COG1169), MenD (COG1165), MenC (COG1441), MenB (COG0447), MenA (COG1575), MqnA (COG1427), MqnD (COG2107)
